O-Antigen nucleotide sugar biosynthesis - Aeromonas encheleia
KEGG pathway ael00541
Organism: Aeromonas encheleia (Prokaryotes > Bacteria > other Gammaproteobacteria > Aeromonas)
Genes are placed on KEGG's reference pathway by orthology. The organism may not use every step.
Class: Metabolism > Glycan biosynthesis and metabolism

## ADP-LDmanHep biosynthesis, sedoheptulose-7P => ADP-LDmanHep (module M00064, complete in this genome)
1) Sedoheptulose 7-phosphate <=> D-glycero-beta-D-manno-Heptose 7-phosphate (R05645, EC 5.3.1.28). Catalysed by D-sedoheptulose 7-phosphate isomerase: gmhA (NCTC12917_01431).
2) D-glycero-beta-D-manno-Heptose 7-phosphate => D-glycero-beta-D-manno-Heptose 1,7-bisphosphate. ATP + D-glycero-beta-D-manno-Heptose 7-phosphate <=> ADP + D-glycero-beta-D-manno-Heptose 1,7-bisphosphate (R05646, EC 2.7.1.167). Catalysed by D-beta-D-heptose 7-phosphate kinase / D-beta-D-heptose 1-phosphate adenosyltransferase: hldE (NCTC12917_00461).
3) D-glycero-beta-D-manno-Heptose 1,7-bisphosphate => D-glycero-beta-D-manno-Heptose 1-phosphate. D-glycero-beta-D-manno-Heptose 1,7-bisphosphate + H2O <=> D-glycero-beta-D-manno-Heptose 1-phosphate + Orthophosphate (R05647, EC 3.1.3.82). Catalysed by D-glycero-D-manno-heptose 1,7-bisphosphate phosphatase: gmhB (NCTC12917_00255).
4) D-glycero-beta-D-manno-Heptose 1-phosphate => ADP-D-glycero-beta-D-manno-heptose. ATP + D-glycero-beta-D-manno-Heptose 1-phosphate <=> Diphosphate + ADP-D-glycero-beta-D-manno-heptose (R05644, EC 2.7.7.70). Catalysed by D-beta-D-heptose 7-phosphate kinase / D-beta-D-heptose 1-phosphate adenosyltransferase: hldE.
5) ADP-D-glycero-beta-D-manno-heptose <=> ADP-L-glycero-beta-D-manno-heptose (R05176, EC 5.1.3.20). Catalysed by ADP-L-glycero-D-manno-heptose 6-epimerase: hldD (NCTC12917_03986).

## CMP-KDO biosynthesis, ribulose-5P => CMP-KDO (module M00063, complete in this genome)
1) D-Ribulose 5-phosphate <=> D-Arabinose 5-phosphate. D-Arabinose 5-phosphate <=> D-Ribulose 5-phosphate (R01530, EC 5.3.1.13). Catalysed by arabinose-5-phosphate isomerase: kdsD (NCTC12917_03872).
2) D-Arabinose 5-phosphate => 3-Deoxy-D-manno-octulosonate 8-phosphate. 3-Deoxy-D-manno-octulosonate 8-phosphate + Orthophosphate <=> Phosphoenolpyruvate + D-Arabinose 5-phosphate + H2O (R03254, EC 2.5.1.55). Catalysed by 2-dehydro-3-deoxyphosphooctonate aldolase (KDO 8-P synthase): kdsA (NCTC12917_01172).
3) 3-Deoxy-D-manno-octulosonate 8-phosphate => 3-Deoxy-D-manno-octulosonate. 3-Deoxy-D-manno-octulosonate 8-phosphate + H2O <=> 3-Deoxy-D-manno-octulosonate + Orthophosphate (R03350, EC 3.1.3.45). Catalysed by 3-deoxy-D-manno-octulosonate 8-phosphate phosphatase (KDO 8-P phosphatase): kdsC (NCTC12917_03871).
4) 3-Deoxy-D-manno-octulosonate => CMP-3-deoxy-D-manno-octulosonate. CTP + 3-Deoxy-D-manno-octulosonate <=> Diphosphate + CMP-3-deoxy-D-manno-octulosonate (R03351, EC 2.7.7.38). Catalysed by 3-deoxy-manno-octulosonate cytidylyltransferase (CMP-KDO synthetase): kdsB_2 (NCTC12917_02709).

## dTDP-L-Rha biosynthesis, Glc-1P => dTDP-L-Rha (module M00793, complete in this genome)
1) D-Glucose 1-phosphate => dTDP-glucose. dTTP + D-Glucose 1-phosphate <=> Diphosphate + dTDP-glucose (R02328, EC 2.7.7.24). Catalysed by glucose-1-phosphate thymidylyltransferase: rfbA (NCTC12917_02828).
2) dTDP-glucose => dTDP-4-oxo-6-deoxy-D-glucose. dTDP-glucose <=> dTDP-4-oxo-6-deoxy-D-glucose + H2O (R06513, EC 4.2.1.46). Catalysed by dTDP-glucose 4,6-dehydratase: rfbB (NCTC12917_02830).
3) dTDP-4-oxo-6-deoxy-D-glucose <=> dTDP-4-dehydro-beta-L-rhamnose (R06514, EC 5.1.3.13). Catalysed by dTDP-4-dehydrorhamnose 3,5-epimerase: rfbC (NCTC12917_02827).
4) dTDP-4-dehydro-beta-L-rhamnose => dTDP-L-rhamnose. dTDP-L-rhamnose + NADP+ <=> dTDP-4-dehydro-beta-L-rhamnose + NADPH + H+ (R02777, EC 1.1.1.133). Catalysed by dTDP-4-dehydrorhamnose reductase: rfbD_2 (NCTC12917_02829).

## CDP-Tyv biosynthesis, Glc-1P => CDP-Par => CDP-Tyv (module M01029, partly present)
1) D-Glucose 1-phosphate <=> CDP-glucose. CTP + D-Glucose 1-phosphate <=> Diphosphate + CDP-glucose (R00956, EC 2.7.7.33). Catalysed by glucose-1-phosphate cytidylyltransferase: rfbF (NCTC12917_02825).
2) CDP-glucose => CDP-4-dehydro-6-deoxy-D-glucose. CDP-glucose <=> CDP-4-dehydro-6-deoxy-D-glucose + H2O (R02426, EC 4.2.1.45). Catalysed by CDP-glucose 4,6-dehydratase: rfbG (NCTC12917_02824).
3) CDP-4-dehydro-6-deoxy-D-glucose => CDP-4-dehydro-3,6-dideoxy-D-glucose. CDP-4-dehydro-3,6-dideoxy-D-glucose + NAD+ + H2O <=> CDP-4-dehydro-6-deoxy-D-glucose + NADH + H+ (R03391, EC 1.17.1.1). Catalysed by CDP-4-dehydro-6-deoxyglucose reductase, E3: fre_1 (NCTC12917_02826); CDP-4-dehydro-6-deoxyglucose reductase, E1: arnB_2 (NCTC12917_02823). Alternatively: CDP-4-dehydro-3,6-dideoxy-D-glucose + NADP+ + H2O <=> CDP-4-dehydro-6-deoxy-D-glucose + NADPH + H+ (R03392, EC 1.17.1.1). Catalysed by CDP-4-dehydro-6-deoxyglucose reductase, E3: fre_1; CDP-4-dehydro-6-deoxyglucose reductase, E1: arnB_2.
4) CDP-4-dehydro-3,6-dideoxy-D-glucose => CDP-3,6-dideoxy-D-glucose. Reaction R04265. No gene is listed for this step.
5) CDP-3,6-dideoxy-D-glucose <=> CDP-3,6-dideoxy-D-mannose. Reaction R04266. No gene is listed for this step.

## GDP-DDmanHep biosynthesis, sedoheptulose-7P => GDP-DDmanHep (module M01028, partly present)
1) Sedoheptulose 7-phosphate <=> D-glycero-alpha-D-manno-Heptose 7-phosphate (R09769, EC 5.3.1.28). Catalysed by D-sedoheptulose 7-phosphate isomerase: gmhA.
2) D-glycero-alpha-D-manno-Heptose 7-phosphate => D-glycero-alpha-D-manno-Heptose 1,7-bisphosphate. Reaction R09770. No gene is listed for this step.
3) D-glycero-alpha-D-manno-Heptose 1,7-bisphosphate => D-glycero-alpha-D-manno-Heptose 1-phosphate. D-glycero-alpha-D-manno-Heptose 1,7-bisphosphate + H2O <=> D-glycero-alpha-D-manno-Heptose 1-phosphate + Orthophosphate (R09771, EC 3.1.3.83). Catalysed by D-glycero-D-manno-heptose 1,7-bisphosphate phosphatase: gmhB.
4) D-glycero-alpha-D-manno-Heptose 1-phosphate => GDP-D-glycero-alpha-D-manno-heptose. Reaction R09772. No gene is listed for this step.

## Further reactions
* UDP-N-acetyl-alpha-D-glucosamine => UDP-2-acetamido-2,6-dideoxy-beta-L-arabino-hexos-4-ulose. UDP-N-acetyl-alpha-D-glucosamine <=> UDP-2-acetamido-2,6-dideoxy-beta-L-arabino-hexos-4-ulose + H2O (R09697, EC 4.2.1.115). Catalysed by UDP-N-acetylglucosamine 4,6-dehydratase: capD (NCTC12917_01571).
* UDP-glucose => UDP-glucuronate. UDP-glucose + H2O + 2 NAD+ <=> UDP-glucuronate + 2 NADH + 2 H+ (R00286, EC 1.1.1.22). Catalysed by UDPglucose 6-dehydrogenase: ywqF (NCTC12917_03402).
* D-Mannose 1-phosphate <=> GDP-mannose. GTP + D-Mannose 1-phosphate <=> Diphosphate + GDP-mannose (R00885, EC 2.7.7.13). Catalysed by mannose-1-phosphate guanylyltransferase: manC1 (NCTC12917_02813).
* D-Glucose 1-phosphate <=> UDP-glucose. UTP + D-Glucose 1-phosphate <=> Diphosphate + UDP-glucose (R00289, EC 2.7.7.9). Catalysed by UTP--glucose-1-phosphate uridylyltransferase: galU (NCTC12917_00817).
* N-Acetyl-alpha-D-glucosamine 1-phosphate => UDP-N-acetyl-alpha-D-glucosamine. UTP + N-Acetyl-alpha-D-glucosamine 1-phosphate <=> Diphosphate + UDP-N-acetyl-alpha-D-glucosamine (R00416, EC 2.7.7.23). Catalysed by bifunctional UDP-N-acetylglucosamine pyrophosphorylase / glucosamine-1-phosphate N-acetyltransferase: glmU_2 (NCTC12917_04232).

## Modules complete in this genome
* CMP-KDO biosynthesis, ribulose-5P => CMP-KDO (M00063)
* ADP-LDmanHep biosynthesis, sedoheptulose-7P => ADP-LDmanHep (M00064)
* dTDP-L-Rha biosynthesis, Glc-1P => dTDP-L-Rha (M00793)
